A KEGG organism pathway
Organism: Chroicocephalus ridibundus (black-headed gull) (Eukaryotes > Animals > Birds > other Neoaves)
Projected from a reference pathway through KEGG orthologs, so not all of it need apply to this organism.
Only part of this genome's gene assignments is listed here.

[Interactions and regulation (reference wiring, genes placed by orthology)]
  AMFR activates the complex of UBA52 group (UBA52, RPS27A, UBC, UBB) + MFN1 group (MFN1, MFN2, RHOT1, RHOT2, FKBP8, TOMM70, 134520618 [FKBP8]) by ubiquitination.
  SMURF1/SMURF2 activates the complex of UBA52 group + MFN1 group by ubiquitination.
  TRAF2 activates the complex of UBA52 group + MFN1 group by ubiquitination.
  MARCHF5 activates the complex of UBA52 group + MFN1 group by ubiquitination.
  The complex of PINK1 + TOMM40L + TOMM70 + TOMM20 + TOMM7 activates SIAH1, ARIH1 and BECN1.
  The complex of PINK1 + TOMM40L + TOMM70 + TOMM20 + TOMM7 activates PRKN by phosphorylation.
  ARIH1 activates the complex of UBA52 group + MFN1 group by ubiquitination.
  SIAH1 activates the complex of UBA52 group + MFN1 group by ubiquitination.
  PRKN activates the complex of UBA52 group + MFN1 group by ubiquitination.
  PRKN inhibits MFN2.
  PINK1 activates BCL2L1 by phosphorylation.
  BCL2L1 inhibits PGAM5.
  PGAM5 inhibits FUNDC1 by dephosphorylation.
  FUNDC1 binds GABARAPL2 group (GABARAPL2, GABARAPL1, MAP1LC3C, MAP1LC3B, MAP1LC3A, 134507958 [MAP1LC]).
  MUL1/134517884 [MUL1] activates the complex of UBA52 group + MFN1 group by ubiquitination.
  TBK1 activates SQSTM1, CALCOCO2 and OPTN by phosphorylation.
  CALCOCO2 binds GABARAPL2 group.
  SQSTM1 binds GABARAPL2 group.
  OPTN binds GABARAPL2 group.
  USP8 activates PRKN.
  USP15 inhibits MFN1 group.
  MFN1 group binds TAX1BP1, SQSTM1, CALCOCO2, OPTN and NBR1.
  TAX1BP1 binds GABARAPL2 group.
  NBR1 binds GABARAPL2 group.
  USP30 inhibits MFN1 group.
  CSNK2A2/CSNK2A1/134512327 [CSNK2A] inhibits FUNDC1 by phosphorylation.
  SRC inhibits FUNDC1 by phosphorylation.
  ULK1 activates FUNDC1 and BNIP3 by phosphorylation.
  BNIP3 binds GABARAPL2 group.
  EIF2AK3 phosphorylates EIF2S1.
  EIF2S1 activates ATF4.
  ATF4 induces expression of PRKN.
  HRAS group (HRAS, KRAS, NRAS, MRAS, RRAS2) indirectly activates HIF1A.
  HIF1A induces expression of BNIP3.
  MAPK10/MAPK8/MAPK9 activates JUN by phosphorylation.
  E2F1 induces expression of BNIP3.
  RELA represses expression of BNIP3.
  FKBP8/134520618 [FKBP8] binds GABARAPL2 group.
  MUL1/134517884 [MUL1] binds GABARAPL2 group.
  SAMM50 binds GABARAPL2 group.
  PHB2 binds GABARAPL2 group.
  NLRX1 binds GABARAPL2 group.
  MTX3/MTX2/MTX1 binds GABARAPL2 group.
  RABGEF1 activates RAB5A/RAB5B/RAB5C.
  The complex of MON1A/134508039 [MON1] + CCZ1 activates RAB7A/RAB7B.
  PRKN indirectly activates MITF.
  TBC1D15/134509409 [TBC1D17] activates RAB7A/RAB7B.

[Genes]
  HRAS (134514737): GTPase HRas [K02833]
  UBA52 (134526354): (RefSeq) ubiquitin-ribosomal protein eL40 fusion protein [K02927]
  RPS27A (134513941): (RefSeq) ubiquitin-ribosomal protein eS31 fusion protein [K02977]
  134512327: casein kinase II subunit alpha [K03097; EC 2.7.11.1]
  CSNK2A2 (134515216): casein kinase II subunit alpha [K03097; EC 2.7.11.1]
  CSNK2A1 (134522458): casein kinase II subunit alpha [K03097; EC 2.7.11.1]
  TRAF2 (134523644): (RefSeq) TNF receptor-associated factor 2 isoform X1 [K03173; EC 2.3.2.27]
  EIF2S1 (134514272): translation initiation factor 2 subunit 1 [K03237]
  ATF4 (134509856): cyclic AMP-dependent transcription factor ATF-4 [K04374]
  MAPK10 (134515779): mitogen-activated protein kinase 8/9/10 (c-Jun N-terminal kinase) [K04440; EC 2.7.11.24]
  MAPK8 (134518029): mitogen-activated protein kinase 8/9/10 (c-Jun N-terminal kinase) [K04440; EC 2.7.11.24]
  MAPK9 (134521804): mitogen-activated protein kinase 8/9/10 (c-Jun N-terminal kinase) [K04440; EC 2.7.11.24]
  JUN (134520048): transcription factor AP-1 [K04448]
  SIAH1 (134515441): (RefSeq) E3 ubiquitin-protein ligase SIAH1 isoform X1 [K04506; EC 2.3.2.27]
  PRKN (134513086): (RefSeq) E3 ubiquitin-protein ligase parkin isoform X1 [K04556; EC 2.3.2.31]
  BCL2L1 (134522665): Bcl-2-like 1 (apoptosis regulator Bcl-X) [K04570]
  SMURF1 (134519375): (RefSeq) E3 ubiquitin-protein ligase SMURF1 isoform X1 [K04678; EC 2.3.2.26]
  SMURF2 (134523164): (RefSeq) E3 ubiquitin-protein ligase SMURF2 isoform X1 [K04678; EC 2.3.2.26]
  SP1 (134509503): transcription factor Sp1 [K04684]
  RELA (134508086): transcription factor p65 [K04735]
  TBK1 (134510130): TANK-binding kinase 1 [K05410; EC 2.7.11.10]
  PINK1 (134524290): PTEN induced putative kinase 1 [K05688; EC 2.7.11.1]
  SRC (134522349): tyrosine-protein kinase Src [K05704; EC 2.7.10.2]
  MFN2 (134524000): mitofusin 2 [K06030; EC 3.6.5.-]
  SAMM50 (134524604): outer membrane protein insertion porin family [K07277]
  KRAS (134526045): GTPase KRas [K07827]
  NRAS (134525682): GTPase NRas [K07828]
  RRAS2 (134514698): Ras-related protein R-Ras2 [K07830]
  MRAS (134518316): Ras-related protein M-Ras [K07831]
  RHOT1 (134523222): mitochondrial Rho GTPase 1 [K07870; EC 3.6.5.-]
  RHOT2 (134519704): mitochondrial Rho GTPase 2 [K07871; EC 3.6.5.-]
  RAB5A (134511355): Ras-related protein Rab-5A [K07887]
  RAB5B (134526774): Ras-related protein Rab-5B [K07888]
  RAB5C (134524361): Ras-related protein Rab-5C [K07889]
  RAB7A (134521511): Ras-related protein Rab-7A [K07897; EC 3.6.5.2]
  RAB7B (134525511): Ras-related protein Rab-7B [K07898]
  HIF1A (134515039): hypoxia-inducible factor 1 alpha [K08268]
  BECN1 (134524336): beclin [K08334]
  GABARAPL2 (134515712): (RefSeq) gamma-aminobutyric acid receptor-associated protein-like 2 [K08341]
  GABARAPL1 (134525459): (RefSeq) gamma-aminobutyric acid receptor-associated protein-like 1 [K08341]
  UBC (134518523): (RefSeq) polyubiquitin-C [K08770]
  UBB (134522924): (RefSeq) polyubiquitin-B [K08770]
  EIF2AK3 (134516127): eukaryotic translation initiation factor 2-alpha kinase 3 [K08860; EC 2.7.11.1]
  FOXO3 (134513324): forkhead box protein O3 [K09408]
  MITF (134521381): microphthalmia-associated transcription factor [K09455]
  134520618: FK506-binding protein 8 [K09574; EC 5.2.1.8]
  FKBP8 (134526352): FK506-binding protein 8 [K09574; EC 5.2.1.8]
  134507958: microtubule-associated protein 1 light chain [K10435]
  MAP1LC3C (134513836): microtubule-associated protein 1 light chain [K10435]
  MAP1LC3B (134515625): microtubule-associated protein 1 light chain [K10435]
  MAP1LC3A (134522342): microtubule-associated protein 1 light chain [K10435]
  AMFR (134515349): (RefSeq) E3 ubiquitin-protein ligase AMFR isoform X1 [K10636; EC 2.3.2.36]
  MARCHF5 (134517812): (RefSeq) E3 ubiquitin-protein ligase MARCHF5 isoform X1 [K10660; EC 2.3.2.27]
  TOMM40L (134526023): mitochondrial import receptor subunit TOM40 [K11518]
  USP8 (134520520): (RefSeq) ubiquitin carboxyl-terminal hydrolase 8 isoform X1 [K11839; EC 3.4.19.12]
  USP30 (134522782): (RefSeq) ubiquitin carboxyl-terminal hydrolase 30 isoform X1 [K11851; EC 3.4.19.12]
  ARIH1 (134520397): (RefSeq) E3 ubiquitin-protein ligase ARIH1 [K11968; EC 2.3.2.31]
  NLRX1 (134525079): NLR family member X1 [K12653]
  VCP (134508756): transitional endoplasmic reticulum ATPase [K13525]
  SQSTM1 (134521985): sequestosome 1 [K14381]
  BNIP3 (134516957): BCL2/adenovirus E1B 19 kDa protein-interacting protein 3 [K15464]
  PGAM5 (134522740): serine/threonine-protein phosphatase PGAM5 [K15637; EC 3.1.3.16]
  134517884: LOW QUALITY PROTEIN: mitochondrial ubiquitin ligase activator of nfkb 1-A-like [K15688; EC 2.3.2.27]
  MUL1 (134524250): (RefSeq) mitochondrial ubiquitin ligase activator of NFKB 1 [K15688; EC 2.3.2.27]
  PHB2 (134524143): prohibitin 2 [K17081]
  E2F1 (134522403): transcription factor E2F1 [K17454]
  TOMM70 (134522502): mitochondrial import receptor subunit TOM70 [K17768]
  TOMM20 (134513011): mitochondrial import receptor subunit TOM20 [K17770]
  TOMM7 (134511287): mitochondrial import receptor subunit TOM7 [K17771]
  MTX3 (134509075): metaxin [K17776]
  MTX2 (134518685): metaxin [K17776]
  MTX1 (134525810): metaxin [K17776]
  ATG9A (134518574): autophagy-related protein 9 [K17907]
  FUNDC1 (134519751): FUN14 domain-containing protein 1 [K17986]
  NBR1 (134524364): next to BRCA1 gene 1 protein [K17987]
  134509409: TBC1 domain family member 17 [K19945]
  OPTN (134510375): optineurin [K19946]
  RABGEF1 (134518891): Rab5 GDP/GTP exchange factor [K20131]
  TBC1D15 (134510082): TBC1 domain family member 15 [K20168]
  134508039: vacuolar fusion protein MON1 [K20195]
  MON1A (134521516): vacuolar fusion protein MON1 [K20195]
  USP15 (134510142): (RefSeq) ubiquitin carboxyl-terminal hydrolase 15 isoform X1 [K21343; EC 3.4.19.12]
  TAX1BP1 (134511326): Tax1-binding protein 1 [K21347]
  CALCOCO2 (134524485): calcium-binding and coiled-coil domain-containing protein 2 [K21348]
  MFN1 (134517177): mitofusin 1 [K21356; EC 3.6.5.-]
  ULK1 (134522730): serine/threonine-protein kinase ULK1 [K21357; EC 2.7.11.1]
  CCZ1 (134519398): vacuolar fusion protein CCZ1, animal type [K27045]

Name of this pathway: Mitophagy - animal - Chroicocephalus ridibundus (black-headed gull)
KEGG pathway crid04137
Class: Cellular Processes > Transport and catabolism
